Clusters of the STRING functional association network
Organism: Nelumbo nucifera

Mixed, incl. Chromatin SPT2, and Unconventional myosin complex: LOC104591935, LOC104593268, LOC104595583, LOC104597486, LOC104597683
NOP protein chaperone 1, and Dilute domain: LOC104587632, LOC104602108, LOC104600447, LOC104610127, LOC104611132
Mixed, incl. MIRO domain, and Serine-threonine protein phosphatase, N-terminal: LOC104588089, LOC104607407, LOC104610074, LOC104610024, LOC104604172
EF-hand, calcium binding motif: LOC104587385, LOC104588390, LOC104591920, LOC104591688, LOC104589754, LOC104590875, LOC104590488, LOC104591028, LOC104590713, LOC104593461, LOC104591686, LOC104591687, LOC104596240, LOC104592686, LOC104596241, LOC104592920, LOC104593543, LOC104596563, LOC104594250, LOC104594903, LOC104598744, LOC104595784, LOC104598704, LOC104599187, LOC104600516, LOC104601463, LOC104598989, LOC104599537, LOC104603807, LOC104604301, LOC104600242, LOC104600271, LOC104605221, LOC104601453, LOC104605565, LOC104603093, LOC104602959, LOC104606913, LOC104606127, LOC104606834, LOC104607614, LOC104609310, LOC104606071, LOC104605879, LOC104606774, LOC104610644, LOC104610927, LOC104607612, LOC104608048, LOC104608863, LOC104612955, LOC104613252, LOC104612497, LOC104611387, LOC104605184, LOC109113873
EF-hand, calcium binding motif: LOC104587385, LOC104588390, LOC104591688, LOC104589754, LOC104590488, LOC104590713, LOC104591686, LOC104591687, LOC104596240, LOC104596241, LOC104592920, LOC104594903, LOC104598744, LOC104595784, LOC104598704, LOC104600516, LOC104599537, LOC104604301, LOC104603093, LOC104602959, LOC104606913, LOC104607614, LOC104605879, LOC104606774, LOC104607612, LOC104608863, LOC104612955, LOC104611387, LOC104605184, LOC109113873
EF-hand, calcium binding motif: LOC104587385, LOC104588390, LOC104591688, LOC104589754, LOC104590488, LOC104590713, LOC104591686, LOC104596240, LOC104596241, LOC104598744, LOC104598704, LOC104600516, LOC104599537, LOC104604301, LOC104603093, LOC104602959, LOC104606913, LOC104607614, LOC104606774, LOC104607612, LOC104608863, LOC104612955, LOC104611387, LOC104605184, LOC109113873
EF-hand, calcium binding motif: LOC104587385, LOC104588390, LOC104591688, LOC104590488, LOC104590713, LOC104591686, LOC104596240, LOC104596241, LOC104600516, LOC104599537, LOC104603093, LOC104602959, LOC104606913, LOC104607614, LOC104607612, LOC104608863, LOC104612955, LOC104611387, LOC104605184
EF-hand, calcium binding motif: LOC104588390, LOC104591688, LOC104590713, LOC104591686, LOC104596240, LOC104600516, LOC104603093, LOC104607614, LOC104607612, LOC104608863, LOC104612955, LOC104611387
Calcium-binding protein KIC/PBP1/KRP1, and EF-hand, calcium binding motif: LOC104591688, LOC104590713, LOC104591686, LOC104600516, LOC104607614, LOC104607612, LOC104611387
Calcium-dependent protein kinase activity, and Phosphatidylinositol signaling system: LOC104587385, LOC104590488, LOC104599537, LOC104602959, LOC104605184
EF-hand, calcium binding motif: LOC104589754, LOC104598744, LOC104598704, LOC104604301, LOC104606774, LOC109113873
Cytochrome b245, heavy chain, and Calcium-dependent protein kinase activity: LOC104591920, LOC104590875, LOC104591028, LOC104593461, LOC104592686, LOC104593543, LOC104596563, LOC104594250, LOC104599187, LOC104601463, LOC104598989, LOC104603807, LOC104600242, LOC104600271, LOC104605221, LOC104601453, LOC104605565, LOC104606127, LOC104606834, LOC104609310, LOC104606071, LOC104610644, LOC104610927, LOC104608048, LOC104613252, LOC104612497
Cytochrome b245, heavy chain, and Calcium-dependent protein kinase activity: LOC104591920, LOC104590875, LOC104593461, LOC104592686, LOC104596563, LOC104599187, LOC104601463, LOC104598989, LOC104603807, LOC104600242, LOC104600271, LOC104605221, LOC104601453, LOC104605565, LOC104606127, LOC104606834, LOC104609310, LOC104610927, LOC104608048, LOC104613252, LOC104612497
Cytochrome b245, heavy chain, and Calcium-dependent protein kinase activity: LOC104591920, LOC104590875, LOC104593461, LOC104592686, LOC104596563, LOC104599187, LOC104598989, LOC104603807, LOC104600242, LOC104605221, LOC104601453, LOC104605565, LOC104606127, LOC104606834, LOC104609310, LOC104608048
Cytochrome b245, heavy chain, and Calcium-dependent protein kinase activity: LOC104592686, LOC104598989, LOC104603807, LOC104605221, LOC104605565, LOC104606127
Cytochrome b245, heavy chain, and Calcium-dependent protein kinase activity: LOC104596563, LOC104599187, LOC104600242, LOC104601453, LOC104609310, LOC104608048
Mixed, incl. Regulation of actin dynamics for phagocytic cup formation, and Actin: LOC104586251, LOC104587251, LOC104587413, LOC104588449, LOC104587971, LOC104589161, LOC104589142, LOC104590029, LOC104590316, LOC104590063, LOC104587660, LOC104587785, LOC104591563, LOC104592169, LOC104592570, LOC104591763, LOC104589478, LOC104593447, LOC104593066, LOC104595167, LOC104591229, LOC104594885, LOC104592029, LOC104594349, LOC104592030, LOC104592820, LOC104595397, LOC104597770, LOC104599307, LOC104595556, LOC104599877, LOC104599993, LOC104600269, LOC104598969, LOC104597244, LOC104597894, LOC104598329, LOC104598438, LOC104600949, LOC104602127, LOC104599172, LOC104599678, LOC104599697, LOC104603552, LOC104599825, LOC104604234, LOC104600868, LOC104606549, LOC104609009, LOC104610465, LOC104611705, LOC104613164, LOC104610019, LOC104610348, LOC104610961, LOC104611792, LOC104611793, LOC104602884, LOC104598081, LOC104608427
Actin cytoskeleton, and Actin: LOC104586251, LOC104587251, LOC104587413, LOC104587971, LOC104590029, LOC104590316, LOC104587785, LOC104591563, LOC104591763, LOC104589478, LOC104593066, LOC104591229, LOC104594885, LOC104592029, LOC104594349, LOC104592030, LOC104592820, LOC104595397, LOC104597770, LOC104599307, LOC104599877, LOC104599993, LOC104598969, LOC104597244, LOC104597894, LOC104598329, LOC104598438, LOC104600949, LOC104599172, LOC104599697, LOC104603552, LOC104599825, LOC104604234, LOC104600868, LOC104606549, LOC104609009, LOC104610465, LOC104611705, LOC104613164, LOC104610019, LOC104610348, LOC104610961, LOC104602884, LOC104598081, LOC104608427
Regulation of actin filament polymerization, and Actin: LOC104586251, LOC104587251, LOC104587413, LOC104590316, LOC104587785, LOC104591563, LOC104591763, LOC104589478, LOC104593066, LOC104591229, LOC104594885, LOC104592029, LOC104594349, LOC104592030, LOC104592820, LOC104595397, LOC104597770, LOC104599307, LOC104599877, LOC104599993, LOC104598969, LOC104597244, LOC104597894, LOC104598329, LOC104598438, LOC104600949, LOC104599172, LOC104599697, LOC104603552, LOC104599825, LOC104600868, LOC104609009, LOC104610465, LOC104611705, LOC104610019, LOC104610348, LOC104610961, LOC104602884, LOC104598081, LOC104608427
Mixed, incl. Arp2/3 complex-mediated actin nucleation, and Actin: LOC104586251, LOC104587251, LOC104587413, LOC104590316, LOC104587785, LOC104591563, LOC104591763, LOC104589478, LOC104593066, LOC104591229, LOC104594885, LOC104594349, LOC104592820, LOC104597770, LOC104599877, LOC104599993, LOC104598969, LOC104597244, LOC104597894, LOC104598329, LOC104598438, LOC104600949, LOC104599172, LOC104599697, LOC104603552, LOC104599825, LOC104609009, LOC104610465, LOC104611705, LOC104610348, LOC104610961, LOC104602884, LOC104598081, LOC104608427
Arp2/3 complex-mediated actin nucleation, and Actin: LOC104586251, LOC104587413, LOC104590316, LOC104587785, LOC104591563, LOC104589478, LOC104593066, LOC104591229, LOC104594885, LOC104594349, LOC104592820, LOC104597770, LOC104599993, LOC104598969, LOC104597244, LOC104597894, LOC104598329, LOC104598438, LOC104600949, LOC104603552, LOC104599825, LOC104609009, LOC104610465, LOC104610348, LOC104598081, LOC104608427
Arp2/3 complex-mediated actin nucleation, and Actin: LOC104590316, LOC104591563, LOC104589478, LOC104594885, LOC104594349, LOC104592820, LOC104597770, LOC104597244, LOC104598329, LOC104598438, LOC104600949, LOC104599825, LOC104609009, LOC104610465, LOC104608427
Arp2/3 complex-mediated actin nucleation: LOC104590316, LOC104591563, LOC104589478, LOC104592820, LOC104598438, LOC104600949, LOC104599825, LOC104609009, LOC104610465, LOC104608427
Arp2/3 complex-mediated actin nucleation: LOC104590316, LOC104589478, LOC104592820, LOC104598438, LOC104599825
F-actin capping protein complex: LOC104587413, LOC104587785, LOC104591229, LOC104599993, LOC104598969
Smooth Muscle Contraction, and Late embryogenesis abundant protein: LOC104587251, LOC104599877, LOC104599172, LOC104611705, LOC104610961
Signaling by VEGF, and SH3 domain binding: LOC104588449, LOC104589142, LOC104587660, LOC104592169, LOC104592570, LOC104595167, LOC104595556, LOC104600269, LOC104602127, LOC104599678, LOC104611793
SCAR complex: LOC104588449, LOC104589142, LOC104587660, LOC104595556, LOC104599678
Small GTPase mediated signal transduction, and Formin-like family, plant: LOC104586716, LOC104587974, LOC104586820, LOC104592147, LOC104590639, LOC104595151, LOC104593038, LOC104594386, LOC104594169, LOC104595399, LOC104596065, LOC104598298, LOC104599007, LOC104599150, LOC104603623, LOC104600936, LOC104604936, LOC104601140, LOC104603142, LOC104606903, LOC104603455, LOC104606108, LOC104607922, LOC104604467, LOC104604250, LOC104607989, LOC104609830, LOC104609955, LOC104606551, LOC104608201, LOC104612428, LOC104613184, LOC104613398, LOC104612756, LOC104612094, LOC104587143, LOC104590175, LOC109114492, LOC104602845, LOC104585766
Mixed, incl. Small GTPase mediated signal transduction, and Formin-like family, plant: LOC104586716, LOC104587974, LOC104592147, LOC104590639, LOC104595151, LOC104595399, LOC104598298, LOC104599007, LOC104599150, LOC104603623, LOC104604936, LOC104601140, LOC104603142, LOC104606903, LOC104603455, LOC104606108, LOC104607922, LOC104604467, LOC104604250, LOC104607989, LOC104609830, LOC104609955, LOC104606551, LOC104608201, LOC104612428, LOC104613184, LOC104613398, LOC104612756, LOC104612094, LOC104587143, LOC109114492, LOC104602845
Small GTPase mediated signal transduction, and Acyl-CoA-binding protein, ACBP: LOC104586716, LOC104587974, LOC104592147, LOC104595151, LOC104595399, LOC104598298, LOC104599007, LOC104599150, LOC104603623, LOC104601140, LOC104603142, LOC104606903, LOC104606108, LOC104607922, LOC104604250, LOC104609830, LOC104609955, LOC104606551, LOC104612428, LOC104613184, LOC104613398, LOC104612756, LOC104612094, LOC104587143, LOC104602845
Mixed, incl. Small GTPase Rho, and Rho protein signal transduction: LOC104586716, LOC104587974, LOC104592147, LOC104595399, LOC104598298, LOC104599007, LOC104599150, LOC104603623, LOC104606903, LOC104606108, LOC104604250, LOC104609830, LOC104609955, LOC104612428, LOC104613184, LOC104613398, LOC104612756, LOC104612094, LOC104587143
Mixed, incl. Small GTPase Rho, and Acyl-CoA-binding protein, ACBP: LOC104586716, LOC104592147, LOC104595399, LOC104599007, LOC104606903, LOC104606108, LOC104609830, LOC104612428, LOC104613184, LOC104613398, LOC104612756, LOC104612094, LOC104587143
Mixed, incl. Rho (Ras homology) subfamily of Ras-like small GTPases, and Prismane-like superfamily: LOC104586716, LOC104592147, LOC104595399, LOC104606903, LOC104612428, LOC104612094, LOC104587143
SAC3/GANP/THP3, conserved domain, and Calcium-binding protein KIC/PBP1/KRP1: LOC104586864, LOC104586604, LOC104593628, LOC104590472, LOC104597269, LOC104594686, LOC104605736, LOC104606439, LOC104609110, LOC104610160
SAC3/GANP/THP3, conserved domain, and Centriole: LOC104586864, LOC104586604, LOC104593628, LOC104594686, LOC104606439
PLD-regulated protein1-like, and Regulation of nitric oxide metabolic process: LOC104587870, LOC104598067, LOC104598161, LOC104600815, LOC104609957
Mixed, incl. Protein tyrosine/serine/threonine phosphatase activity, and Protein kinase, C-terminal: LOC104588254, LOC104590230, LOC104589884, LOC104590397, LOC104588490, LOC104593258, LOC104593277, LOC104588950, LOC104590399, LOC104594164, LOC104593528, LOC104596383, LOC104598435, LOC104594387, LOC104594714, LOC104599384, LOC104598659, LOC104597202, LOC104600572, LOC104600644, LOC104601777, LOC104602527, LOC104602855, LOC104599444, LOC104600307, LOC104604852, LOC104600901, LOC104605342, LOC104605650, LOC104603946, LOC104607663, LOC104607682, LOC104606565, LOC104607791, LOC104608078, LOC104605649, LOC104609400, LOC104606548, LOC104610466, LOC104610880, LOC104611077, LOC104612896, LOC104613107, LOC104613071, LOC104592115, LOC104593095, LOC104596608, LOC104599330, LOC104606382, LOC104608172
Mixed, incl. Kinase activator activity, and Protein kinase, C-terminal: LOC104589884, LOC104590397, LOC104588490, LOC104593277, LOC104594164, LOC104593528, LOC104596383, LOC104594387, LOC104594714, LOC104599384, LOC104597202, LOC104600572, LOC104600644, LOC104601777, LOC104602527, LOC104602855, LOC104599444, LOC104604852, LOC104600901, LOC104605342, LOC104605650, LOC104607663, LOC104607682, LOC104606565, LOC104607791, LOC104608078, LOC104605649, LOC104609400, LOC104606548, LOC104610880, LOC104611077, LOC104612896, LOC104613107, LOC104613071, LOC104592115, LOC104599330, LOC104606382, LOC104608172
Mixed, incl. Protein kinase, C-terminal, and Kinase activator activity: LOC104589884, LOC104590397, LOC104588490, LOC104593277, LOC104594164, LOC104596383, LOC104594387, LOC104594714, LOC104600572, LOC104600644, LOC104601777, LOC104602527, LOC104602855, LOC104599444, LOC104604852, LOC104600901, LOC104607663, LOC104607682, LOC104606565, LOC104607791, LOC104608078, LOC104609400, LOC104606548, LOC104610880, LOC104611077, LOC104612896, LOC104613071, LOC104599330, LOC104606382, LOC104608172
